LPS core biosynthesis in Duffyella gerundensis

Class: Bacterial outer membrane biogenesis. Proteins placed by automatic annotation (unreviewed entries).

Member: ADP-glyceromanno-heptose 6-epimerase (EC 5.1.3.20). Genes: rfaD (EM595_0080, A0A0U5E5K3)
  ADP-D-glycero-beta-D-manno-heptose = ADP-L-glycero-beta-D-manno-heptose [RHEA:17577]
Member: D-glycero-beta-D-manno-heptose-7-phosphate kinase (EC 2.7.1.167); D-glycero-beta-D-manno-heptose 1-phosphate adenylyltransferase (EC 2.7.7.70). Genes: rfaE (EM595_0531, A0A0U5L0S3)
  D-glycero-beta-D-manno-heptose 7-phosphate + ATP = D-glycero-beta-D-manno-heptose 1,7-bisphosphate + ADP + H(+) [RHEA:27473]
  D-glycero-beta-D-manno-heptose 1-phosphate + ATP + H(+) = ADP-D-glycero-beta-D-manno-heptose + diphosphate [RHEA:27465]
Member: lipid IVA 3-deoxy-D-manno-octulosonic acid transferase (EC 2.4.99.12); (Kdo)-lipid IVA 3-deoxy-D-manno-octulosonic acid transferase (EC 2.4.99.13). Genes: kdtA (EM595_0069, A0A0U5GHI8)
  lipid IVA (E. coli) + CMP-3-deoxy-beta-D-manno-octulosonate = alpha-Kdo-(2->6)-lipid IVA (E. coli) + CMP + H(+) [RHEA:28066]
  alpha-Kdo-(2->6)-lipid IVA (E. coli) + CMP-3-deoxy-beta-D-manno-octulosonate = alpha-Kdo-(2->4)-alpha-Kdo-(2->6)-lipid IVA (E. coli) + CMP + H(+) [RHEA:28062]
